5-phospho-alpha-D-ribose 1-diphosphate biosynthesis in Allopseudospirillum japonicum

Class: Metabolic intermediate biosynthesis. Proteins placed by automatic annotation (unreviewed entries).

Sub-pathway: 5-phospho-alpha-D-ribose 1-diphosphate from D-ribose 5-phosphate (route I)
Step 1 of 1: ribose-phosphate diphosphokinase (EC 2.7.6.1). Genes: prs (SAMN05421831_101225, A0A1H6QII1)
  D-ribose 5-phosphate + ATP = 5-phospho-alpha-D-ribose 1-diphosphate + AMP + H(+) [RHEA:15609]
